EMBL GEMs Peptoniphilus rhinitidis 1 13: Pentose phosphate pathway
Organism: Peptoniphilus rhinitidis 1 13
7 reactions and 6 genes.
The model file names no subsystems; reactions are grouped by the subsystem or pathway that their identifiers have in BiGG, VMH, KEGG or MetaCyc, so a group may be only a fragment of its pathway.

reaction | equation | compartment | EC | gene rule | PMID
RPI: Ribose-5-phosphate isomerase | Alpha-D-Ribose 5-phosphate <-> D-Ribulose 5-phosphate | cytosol | 5.3.1.6 | WP_010248150.1 | -
RPE: Ribulose 5-phosphate 3-epimerase | D-Ribulose 5-phosphate <-> D-Xylulose 5-phosphate | cytosol | 5.1.3.1 | WP_010244693.1 | -
TKT1: Transketolase | Alpha-D-Ribose 5-phosphate + D-Xylulose 5-phosphate <-> Glyceraldehyde 3-phosphate + Sedoheptulose 7-phosphate | cytosol | 2.2.1.1 | WP_010243001.1 | -
TALA: Transaldolase | Glyceraldehyde 3-phosphate + Sedoheptulose 7-phosphate <-> D-Erythrose 4-phosphate + D-Fructose 6-phosphate | cytosol | 2.2.1.2 | WP_010242424.1 | -
FBA3: Sedoheptulose 1,7-bisphosphate D-glyceraldehyde-3-phosphate-lyase | Sedoheptulose 1,7-bisphosphate <-> Dihydroxyacetone phosphate + D-Erythrose 4-phosphate | cytosol | 4.1.2.13 | WP_010246039.1 | -
TKT2: Transketolase | D-Erythrose 4-phosphate + D-Xylulose 5-phosphate <-> D-Fructose 6-phosphate + Glyceraldehyde 3-phosphate | cytosol | 2.2.1.1 | WP_010243001.1 | -
PFK_3: Phosphofructokinase (s7p) | ATP + Sedoheptulose 7-phosphate -> ADP + H+ + Sedoheptulose 1,7-bisphosphate | cytosol | 2.7.1.11 | WP_010242574.1 | -

Genes: WP_010246039.1, WP_010242574.1, WP_010244693.1, WP_010248150.1, WP_010242424.1, WP_010243001.1